# Predicted complex ARL9-CKAP2L
Organism: Homo sapiens
Complex Portal accession: CPX-21705

Components:
- ARL9 (ADP-ribosylation factor-like protein 9, UniProt Q6T311)
- CKAP2L (Cytoskeleton-associated protein 2-like, UniProt Q8IYA6)

hu.MAP: huMAP3_03544.1
Evidence: machine learning method evidence used in automatic assertion (ECO:0008004)